L-kynurenine degradation in Drosophila persimilis

Class: Amino-acid degradation. Proteins placed by automatic annotation (unreviewed entries).

Other members. Genes: Dper\GL12368 (Dper_GL12368, B4GMB8)
